A KEGG organism pathway
Organism: Roseburia rectibacter (Prokaryotes > Bacteria > Clostridia > Roseburia)
The steps and any description are KEGG's general ones. This genome's genes are matched to them by orthology.

Reactions:
- L-Glutamate <=> Ammonia + 2-Oxoglutarate. L-Glutamate + NADP+ + H2O <=> 2-Oxoglutarate + Ammonia + NADPH + H+ (R00248, EC 1.4.1.13, 1.4.1.4). Catalysed by glutamate dehydrogenase (NADP+): gdhA (H8S51_017410); glutamate synthase (NADPH) large chain: gltB (H8S51_013090); glutamate synthase (NADPH) small chain: gltA (H8S51_008215), H8S51_013085.
- L-Glutamine + 2-Oxoglutarate => L-Glutamate. 2 L-Glutamate + NADP+ <=> L-Glutamine + 2-Oxoglutarate + NADPH + H+ (R00114, EC 1.4.1.13). Catalysed by glutamate synthase (NADPH) large chain: gltB; glutamate synthase (NADPH) small chain: gltA, H8S51_013085.
- L-Glutamate => L-Glutamine. ATP + L-Glutamate + Ammonia <=> ADP + Orthophosphate + L-Glutamine (R00253, EC 6.3.1.2). Catalysed by glutamine synthetase: glnA (H8S51_012885), H8S51_016475.
- L-Glutamine => Ammonia + L-Glutamate. L-Glutamine + H2O <=> L-Glutamate + Ammonia (R00256, EC 6.3.5.5). Catalysed by carbamoyl-phosphate synthase large subunit: carB (H8S51_016225); carbamoyl-phosphate synthase small subunit: H8S51_016230.
- L-Glutamine => Carbamoyl phosphate. 2 ATP + L-Glutamine + HCO3- + H2O <=> 2 ADP + Orthophosphate + L-Glutamate + Carbamoyl phosphate (R00575, EC 6.3.5.5). Catalysed by carbamoyl-phosphate synthase large subunit: carB; carbamoyl-phosphate synthase small subunit: H8S51_016230.
- L-Glutamine => D-Glucosamine 6-phosphate. L-Glutamine + D-Fructose 6-phosphate <=> L-Glutamate + D-Glucosamine 6-phosphate (R00768, EC 2.6.1.16). Catalysed by glutamine---fructose-6-phosphate transaminase (isomerizing): glmS (H8S51_014055).
- L-Glutamine => 5-Phosphoribosylamine. 5-Phosphoribosylamine + Diphosphate + L-Glutamate <=> L-Glutamine + 5-Phospho-alpha-D-ribose 1-diphosphate + H2O (R01072, EC 2.4.2.14). Catalysed by amidophosphoribosyltransferase: purF (H8S51_006625).
- L-Aspartate <=> Oxaloacetate. L-Aspartate + 2-Oxoglutarate <=> Oxaloacetate + L-Glutamate (R00355, EC 2.6.1.1). Catalysed by aspartate aminotransferase: H8S51_006245.
- L-Aspartate => Oxaloacetate. L-Aspartate + H2O + Oxygen <=> Oxaloacetate + Ammonia + Hydrogen peroxide (R00357, EC 1.4.3.16). Catalysed by L-aspartate oxidase: H8S51_010415.
- L-Aspartate => L-Asparagine. ATP + L-Aspartate + Ammonia <=> AMP + Diphosphate + L-Asparagine (R00483, EC 6.3.1.1). Catalysed by aspartate--ammonia ligase: asnA (H8S51_012635).
- L-Asparagine => L-Aspartate. L-Asparagine + H2O <=> L-Aspartate + Ammonia (R00485, EC 3.5.1.1). Catalysed by L-asparaginase: H8S51_008055.
- L-Aspartate <=> L-Asparagine. ATP + L-Aspartate + L-Glutamine + H2O <=> AMP + Diphosphate + L-Asparagine + L-Glutamate (R00578, EC 6.3.5.4). Catalysed by asparagine synthase (glutamine-hydrolysing): asnB (H8S51_004605), asnB (H8S51_012270).
- L-Aspartate => N6-(1,2-Dicarboxyethyl)-AMP. GTP + IMP + L-Aspartate <=> GDP + Orthophosphate + N6-(1,2-Dicarboxyethyl)-AMP (R01135, EC 6.3.4.4). Catalysed by adenylosuccinate synthase: H8S51_008305, H8S51_013255.
- N6-(1,2-Dicarboxyethyl)-AMP => Fumarate. N6-(1,2-Dicarboxyethyl)-AMP <=> Fumarate + AMP (R01083, EC 4.3.2.2). Catalysed by adenylosuccinate lyase: purB (H8S51_006630).
- L-Aspartate => N-Carbamoyl-L-aspartate. Carbamoyl phosphate + L-Aspartate <=> Orthophosphate + N-Carbamoyl-L-aspartate (R01397, EC 2.1.3.2). Catalysed by aspartate carbamoyltransferase catalytic subunit: pyrB (H8S51_007200); aspartate carbamoyltransferase regulatory subunit: H8S51_007195.
- L-Aspartate => N-(L-Arginino)succinate. ATP + L-Citrulline + L-Aspartate <=> AMP + Diphosphate + N-(L-Arginino)succinate (R01954, EC 6.3.4.5). Catalysed by argininosuccinate synthase: H8S51_012355.
- N-(L-Arginino)succinate => Fumarate. N-(L-Arginino)succinate <=> Fumarate + L-Arginine (R01086, EC 4.3.2.1). Catalysed by argininosuccinate lyase: argH (H8S51_010845).

Name of this pathway: Alanine, aspartate and glutamate metabolism - Roseburia rectibacter
KEGG pathway rrk00250
Class: Metabolism > Amino acid metabolism
